Phosphotransferase system (PTS) - Pseudomonas maumuensis
KEGG pathway pmam02060
Organism: Pseudomonas maumuensis (Prokaryotes > Bacteria > other Gammaproteobacteria > Pseudomonas)
Genes are placed on KEGG's reference pathway by orthology. The organism may not use every step.
Class: Environmental Information Processing > Membrane transport

Interactions and regulation (reference wiring, genes placed by orthology):
- ptsP activates KSS90_21575 [fruA] by phosphorylation.
- pfkB is linked to beta-D-Fructose 1,6-bisphosphate (relation type not given).
- N-Acetyl-D-glucosamine is linked to nagE (relation type not given).
- nagE is linked to N-Acetyl-D-glucosamine 6-phosphate (relation type not given).
- ptsP activates KSS90_05270 [ptsO] by phosphorylation.
- KSS90_05270 [ptsO] activates ptsN by phosphorylation.
- Nitrogen is linked to ptsN (relation type not given).

Genes:
- nagE (KSS90_05670): N-acetylglucosamine-specific PTS transporter subunit IIBC [K02804; EC 2.7.1.193]
- ptsP (KSS90_05675): phosphoenolpyruvate--protein phosphotransferase [K23993; EC 2.7.3.9, 2.7.1.202]
- ptsP (KSS90_21585): phosphoenolpyruvate--protein phosphotransferase [K23993; EC 2.7.3.9, 2.7.1.202]
- KSS90_21575: PTS fructose-like transporter subunit IIB [K02770; EC 2.7.1.202]
- pfkB (KSS90_21580): 1-phosphofructokinase [K00882; EC 2.7.1.56]
- ptsP (KSS90_01360): phosphoenolpyruvate--protein phosphotransferase [K08484; EC 2.7.3.9]
- KSS90_05270: HPr family phosphocarrier protein [K08485]
- ptsN (KSS90_05280): PTS IIA-like nitrogen regulatory protein PtsN [K02806; EC 2.7.1.-]
